Organism: Geodermatophilus obscurus. Proteins placed by automatic annotation (unreviewed entries).

Sub-pathway: D-ribose 5-phosphate from beta-D-ribopyranose
Step 2 of 2: ribokinase (EC 2.7.1.15). Genes: rbsK (SAMN05660359_02846, A0A1I5GFS7)
  D-ribose + ATP = D-ribose 5-phosphate + ADP + H(+) [RHEA:13697]

Pathway: D-ribose degradation (carbohydrate metabolism) in Geodermatophilus obscurus.
